MapMan bin: Protein biosynthesis > ribosome biogenesis > rRNA biosynthesis > post-transcriptional rRNA modification > methylation > C/D small nucleolar ribonucleoprotein (snoRNP) rRNA methylation complex > snoRNP scaffold component Nop56
Species: Cucumis sativus L.
Database: MapMan bin assignment (PLAZA 5.0)
Identifier: 17.1.1.2.1.5.2
Parent bin: Protein biosynthesis > ribosome biogenesis > rRNA biosynthesis > post-transcriptional rRNA modification > methylation > C/D small nucleolar ribonucleoprotein (snoRNP) rRNA methylation complex

Genes assigned to this bin (1):
- CsaV3_1G000680
